D-glucarate degradation in Pseudomonas endophytica

Class: Carbohydrate acid metabolism. Proteins placed by automatic annotation (unreviewed entries).

Sub-pathway: 2,5-dioxopentanoate from D-glucarate
Step 1 of 2: glucarate dehydratase (EC 4.2.1.40). Genes: gudD (AQS70_11870, A0A0Q0XSI9)
  D-glucarate = 5-dehydro-4-deoxy-D-glucarate + H2O [RHEA:14573]
Step 2 of 2: 5-dehydro-4-deoxyglucarate dehydratase (EC 4.2.1.41). Genes: AQS70_12130 (A0A0Q0XSE2)
  5-dehydro-4-deoxy-D-glucarate + H(+) = 2,5-dioxopentanoate + CO2 + H2O [RHEA:24608]
